Organism: Homo sapiens

Components:
1. TRIM24 (Transcription intermediary factor 1-alpha, UniProt O15164)
2. ZNF253 (Zinc finger protein 253, UniProt O75346)
3. ZNF528 (Zinc finger protein 528, UniProt Q3MIS6)
4. ZNF324B (Zinc finger protein 324B, UniProt Q6AW86)

hu.MAP: huMAP3_12190.1
Evidence: machine learning method evidence used in automatic assertion (ECO:0008004)

Complex: Predicted complex TRIM24-ZNF253-ZNF324B-ZNF528
Complex Portal accession: CPX-18760